Lysine biosynthesis II

Organism: Chara braunii
Source: Plant Reactome R-CBA-1119283; GO: obsolete L-lysine biosynthetic process via diaminopimelate and L-2-acetamido-6-oxoheptanedioate (GO:0033360)

Inferred computationally, by protein orthology, from the curated rice pathway; names of forms and residue numbers follow that pathway's proteins.

Part of: Amino acid biosynthesis

Steps, following the curated links (steps without a link are placed after those that make their inputs):

Step 1. aspartate kinase
L-Asp + ATP → L-aspartyl-4-phosphate + ADP
Location: cytosol
Catalysed by: aspartate kinase, aspartate kinase activity (EC 2.7.2.4)
Where:
  L-Asp = L-aspartate(1-)
  L-aspartyl-4-phosphate = 4-phospho-L-aspartic acid
  aspartate kinase = any of CBR_g29552, CBR_g26412
Leads to: step 2
Leads on, in another pathway, to: aspartate-semialdehyde dehydrogenase plastidic (in Lysine biosynthesis VI)

Step 2. aspartate-semialdehyde dehydrogenase
L-aspartyl-4-phosphate + NADPH + H+ → L-aspartate-semialdehyde + NADP+ + Pi
Location: cytosol
Catalysed by: aspartate-semialdehyde dehydrogenase, aspartate-semialdehyde dehydrogenase (NADP+) activity (EC 1.2.1.11)
Where:
  L-aspartate-semialdehyde = L-aspartic 4-semialdehyde
  aspartate-semialdehyde dehydrogenase = any of CBR_g5649, CBR_g30041
Leads to: step 3
Leads on, in another pathway, to: homoserine dehydrogenase (in Homoserine biosynthesis)

Step 3. dihydrodipicolinate synthase
L-aspartate-semialdehyde + PYR → L-2,3-dihydrodipicolinate + 2 H2O
Location: cytosol
Catalysed by: CBR_g48689, 4-hydroxy-tetrahydrodipicolinate synthase activity (EC 4.3.3.7)
Where:
  PYR = pyruvate
  L-2,3-dihydrodipicolinate = (S)-2,3-dihydrodipicolinic acid
Leads to: step 4
Leads on, in another pathway, to: dihydrodipicolinate reductase plastidic (in Lysine biosynthesis VI)

Step 4. dihydrodipicolinate reductase
L-2,3-dihydrodipicolinate + NAD(P)H + H+ → tetrahydrodipicolinate + NAD(P)+
Location: cytosol
Catalysed by: dihydrodipicolinate reductase, 4-hydroxy-tetrahydrodipicolinate reductase activity (EC 1.17.1.8)
Where:
  NAD(P)H = any of NADH, NADPH
  tetrahydrodipicolinate = (S)-2,3,4,5-tetrahydrodipicolinate(2-)
  NAD(P)+ = any of NAD+, NADP+
  dihydrodipicolinate reductase = any of CBR_g5649, CBR_g41668, CBR_g37527, Homologues of glyceraldehyde-3-phosphate dehydrogenase (LOC_OS06G45590.1), CBR_g30244
  Homologues of glyceraldehyde-3-phosphate dehydrogenase (LOC_OS06G45590.1) = any of CBR_g31746, CBR_g594
Leads on, in another pathway, to: diaminopimelate aminotransferase plastidic (in Lysine biosynthesis VI)

Step 5. diaminopimelate decarboxylase
meso-diaminopimelate → CO2 + L-Lys
Location: cytosol
Catalysed by: CBR_g46280, diaminopimelate decarboxylase activity (EC 4.1.1.20)
Where:
  meso-diaminopimelate = meso-2,6-diaminopimelic acid
  L-Lys = L-lysinium(1+)

Genes (11): CBR_g26412, CBR_g29552, CBR_g30041, CBR_g30244, CBR_g31746, CBR_g37527, CBR_g41668, CBR_g46280, CBR_g48689, CBR_g5649, CBR_g594